L-leucine biosynthesis in Gillisia limnaea DSM 15749

Class: Amino-acid biosynthesis. Proteins placed by automatic annotation (unreviewed entries).

Sub-pathway: L-leucine from 3-methyl-2-oxobutanoate
Step 2 of 4: 3-isopropylmalate dehydratase (EC 4.2.1.33). Genes: Gilli_0593 (H2BZW3), leuD (Gilli_0594, H2BZW4)
  (2R,3S)-3-isopropylmalate = (2S)-2-isopropylmalate [RHEA:32287]
Step 3 of 4: 3-isopropylmalate dehydrogenase (EC 1.1.1.85). Genes: leuB (Gilli_0595, H2BZW5)
  (2R,3S)-3-isopropylmalate + NAD(+) = 4-methyl-2-oxopentanoate + CO2 + NADH [RHEA:32271]
Step 4 of 4: branched-chain-amino-acid transaminase (EC 2.6.1.42). Genes: Gilli_3012 (H2BSN6)
  L-isoleucine + 2-oxoglutarate = (S)-3-methyl-2-oxopentanoate + L-glutamate [RHEA:24801]
  L-valine + 2-oxoglutarate = 3-methyl-2-oxobutanoate + L-glutamate [RHEA:24813]
  L-leucine + 2-oxoglutarate = 4-methyl-2-oxopentanoate + L-glutamate [RHEA:18321]
